Organism: Cylindrospermum stagnale PCC 7417, genome GCF_000317535.1 (Cyanobacteriota); 14 of 15 orthologous groups of one pathway present.

- AccA, Acetyl-CoA carboxylase alpha subunit (COG0825; EC 6.4.1.2): CYLST_RS03300 (WP_015206279.1, 326 aa)
  hydrogencarbonate + acetyl-CoA + ATP = malonyl-CoA + ADP + phosphate + H(+)
- AccB, Biotin carboxyl carrier protein (COG0511): CYLST_RS22815 (WP_015210103.1, 527 aa), CYLST_RS25555 (WP_015210637.1, 172 aa)
- AccC, Biotin carboxylase (COG0439; EC 6.3.4.14): CYLST_RS00505 (WP_015205744.1, 533 aa), CYLST_RS30085 (WP_015328313.1, 424 aa)
  N(6)-biotinyl-L-lysyl-[protein] + hydrogencarbonate + ATP = N(6)-carboxybiotinyl-L-lysyl-[protein] + ADP + phosphate + H(+)
- AccD, Acetyl-CoA carboxylase beta subunit (COG0777; EC 6.4.1.2): CYLST_RS14005 (WP_015208373.1, 316 aa)
  hydrogencarbonate + acetyl-CoA + ATP = malonyl-CoA + ADP + phosphate + H(+)
- FabD, Malonyl CoA-acyl carrier protein transacylase (COG0331; EC 2.3.1.39): CYLST_RS27695 (WP_015211049.1, 293 aa)
  holo-[ACP] + malonyl-CoA = malonyl-[ACP] + CoA
- FabH, 3-oxoacyl-[acyl-carrier-protein] synthase III (COG0332; EC 2.3.1.41;EC 2.3.1.180): CYLST_RS02335 (WP_015206092.1, 365 aa), CYLST_RS27685 (WP_015211047.1, 330 aa), CYLST_RS30065 (WP_015328309.1, 311 aa), CYLST_RS30700 (WP_015328430.1, 372 aa)
  a fatty acyl-[ACP] + malonyl-[ACP] + H(+) = a 3-oxoacyl-[ACP] + holo-[ACP] + CO2; malonyl-[ACP] + acetyl-CoA + H(+) = 3-oxobutanoyl-[ACP] + CO2 + CoA
- FabG, 3-oxoacyl-[acyl-carrier-protein] reductase (COG1028; EC 1.1.1.100): CYLST_RS00050 (WP_015205657.1, 246 aa), CYLST_RS00095 (WP_015205666.1, 274 aa), CYLST_RS00510 (WP_015205745.1, 285 aa), CYLST_RS04955 (WP_015206611.1, 254 aa), CYLST_RS07260 (WP_015207059.1, 1527 aa), CYLST_RS07495 (WP_015207103.1, 442 aa), CYLST_RS09760 (WP_015207552.1, 254 aa), CYLST_RS11500 (WP_015207897.1, 416 aa), CYLST_RS11695 (WP_245587493.1, 162 aa), CYLST_RS15010 (WP_015208572.1, 249 aa), CYLST_RS19340 (WP_015209420.1, 238 aa), CYLST_RS19970 (WP_015209547.1, 269 aa), CYLST_RS20950 (WP_015209746.1, 2147 aa), CYLST_RS22625 (WP_015210067.1, 250 aa), CYLST_RS29605 (WP_041233336.1, 2145 aa), CYLST_RS29610 (WP_015211419.1, 1873 aa), CYLST_RS29965 (WP_015328293.1, 1560 aa), CYLST_RS29990 (WP_041234094.1, 1734 aa), CYLST_RS30695 (WP_015328429.1, 266 aa), CYLST_RS31415 (WP_015186400.1, 258 aa), CYLST_RS32645 (WP_051056207.1, 2148 aa)
  a (3R)-hydroxyacyl-[ACP] + NADP(+) = a 3-oxoacyl-[ACP] + NADPH + H(+)
- FabA, 3-hydroxymyristoyl/3-hydroxydecanoyl-[acyl carrier protein] dehydratase (COG0764; EC 4.2.1.59): CYLST_RS14610 (WP_015208494.1, 175 aa)
  a (3R)-hydroxyacyl-[ACP] = a (2E)-enoyl-[ACP] + H2O
- FabI, Enoyl-[acyl-carrier-protein] reductase (COG0623; EC 1.3.1.9): CYLST_RS21410 (WP_015209832.1, 258 aa)
  a 2,3-saturated acyl-[ACP] + NAD(+) = a (2E)-enoyl-[ACP] + NADH + H(+)
- FabB, 3-oxoacyl-[acyl-carrier-protein] synthase (COG0304; EC 2.3.1.41): CYLST_RS08525 (WP_015207306.1, 415 aa), CYLST_RS09000 (WP_015207400.1, 413 aa), CYLST_RS21535 (WP_015209859.1, 380 aa)
  a fatty acyl-[ACP] + malonyl-[ACP] + H(+) = a 3-oxoacyl-[ACP] + holo-[ACP] + CO2
- FadB, 3-hydroxyacyl-CoA dehydrogenase (COG1250; EC 1.1.1.35): CYLST_RS30005 (WP_015328300.1, 284 aa)
  a (3S)-3-hydroxyacyl-CoA + NAD(+) = a 3-oxoacyl-CoA + NADH + H(+)
- CaiD, Enoyl-CoA hydratase/carnithine racemase (COG1024; EC 4.2.1.17;EC 4.2.1.149): CYLST_RS08990 (WP_015207398.1, 258 aa), CYLST_RS33235 (WP_015207397.1, 2241 aa)
  (1) a 4-saturated-(3S)-3-hydroxyacyl-CoA = a (3E)-enoyl-CoA + H2O. (2) a (3S)-3-hydroxyacyl-CoA = a (2E)-enoyl-CoA + H2O; (R)-carnitinyl-CoA = crotonobetainyl-CoA + H2O
- CaiA, Acyl-CoA dehydrogenase (COG1960; EC 1.3.99.-): CYLST_RS02245 (WP_015206076.1, 1745 aa), CYLST_RS04750 (WP_015206569.1, 383 aa), CYLST_RS12415 (WP_015208076.1, 399 aa), CYLST_RS29585 (WP_015211414.1, 381 aa), CYLST_RS30015 (WP_015328302.1, 384 aa)
- AcpP, Acyl carrier protein (COG0236): CYLST_RS02245 (WP_015206076.1, 1745 aa), CYLST_RS05670 (WP_041233456.1, 2392 aa), CYLST_RS07255 (WP_015207057.1, 1765 aa), CYLST_RS07260 (WP_015207059.1, 1527 aa), CYLST_RS07325 (WP_015207072.1, 2518 aa), CYLST_RS07755 (WP_015207154.1, 917 aa), CYLST_RS08520 (WP_015207305.1, 83 aa), CYLST_RS09015 (WP_041233534.1, 108 aa), CYLST_RS12030 (WP_015207997.1, 1794 aa), CYLST_RS18815 (WP_015209314.1, 1399 aa), CYLST_RS20950 (WP_015209746.1, 2147 aa), CYLST_RS29285 (WP_015211358.1, 1103 aa), CYLST_RS29595 (WP_041234023.1, 88 aa), CYLST_RS29605 (WP_041233336.1, 2145 aa), CYLST_RS29610 (WP_015211419.1, 1873 aa), CYLST_RS29615 (WP_015211420.1, 1059 aa), CYLST_RS29945 (WP_015328290.1, 111 aa), CYLST_RS29965 (WP_015328293.1, 1560 aa), CYLST_RS29975 (WP_051056208.1, 1729 aa), CYLST_RS29990 (WP_041234094.1, 1734 aa), CYLST_RS30025 (WP_015328304.1, 617 aa), CYLST_RS32230 (WP_051056110.1, 1365 aa), CYLST_RS32645 (WP_051056207.1, 2148 aa), CYLST_RS32770 (WP_015209380.1, 879 aa)
Not found in this genome: PaaJ (COG0183)

Pathway or system: Fatty acids biosynthesis.
